A KEGG organism pathway
Organism: Martelella lutilitoris (Prokaryotes > Bacteria > Alphaproteobacteria > Martelella)
Projected from a reference pathway through KEGG orthologs, so not all of it need apply to this organism.

[Reactions]
- di-trans,poly-cis-Undecaprenyl diphosphate => di-trans,poly-cis-Undecaprenyl phosphate. di-trans,poly-cis-Undecaprenyl diphosphate + H2O <=> di-trans,poly-cis-Undecaprenyl phosphate + Orthophosphate (R05627, EC 3.6.1.27). Catalysed by undecaprenyl-diphosphatase: JET14_04440.

The pathway described above: Teichoic acid biosynthesis - Martelella lutilitoris
KEGG pathway mlut00552
Class: Metabolism > Glycan biosynthesis and metabolism
